ABC transporters - Vallitalea pronyensis
KEGG pathway vpy02010
Organism: Vallitalea pronyensis (Prokaryotes > Bacteria > Clostridia > Vallitalea)
Genes are placed on KEGG's reference pathway by orthology. The organism may not use every step.
Class: Environmental Information Processing > Membrane transport

The ATP-binding cassette (ABC) transporters form one of the largest known protein families, and are widespread in bacteria, archaea, and eukaryotes. They couple ATP hydrolysis to active transport of a wide variety of substrates such as ions, sugars, lipids, sterols, peptides, proteins, and drugs. The structure of a prokaryotic ABC transporter usually consists of three components; typically two integral membrane proteins each having six transmembrane segments, two peripheral proteins that bind and hydrolyze ATP, and a periplasmic (or lipoprotein) substrate-binding protein. Many of the genes for the three components form operons as in fact observed in many bacterial and archaeal genomes. On the other hand, in a typical eukaryotic ABC transporter, the membrane spanning protein and the ATP-binding protein are fused, forming a multi-domain protein with the membrane-spanning domain (MSD) and the nucleotide-binding domain (NBD).

[Interactions and regulation (reference wiring, genes placed by orthology)]
  Orthophosphate is linked to the complex of HZI73_10635 [pstB] + pstA + pstC + HZI73_10620 [pstS] (relation type not given).
  Alkanesulfonate is linked to the complex of HZI73_23985 [ssuC] + HZI73_23990 [ssuA] (relation type not given).
  Sodium cation is linked to the complex of HZI73_03260 [natA] + HZI73_03265 [natB] (relation type not given).
  Fe3+ is linked to the complex of HZI73_03320 [afuC]/HZI73_10190 [afuC] + HZI73_03325 [afuB]/HZI73_10185 [afuB] + HZI73_03315 [afuA]/HZI73_10180 [afuA] (relation type not given).
  Molybdate is linked to the complex of HZI73_15260 [modC] + modB/HZI73_16020 [modB] + modA (relation type not given).
  Bacitracin is linked to the complex of HZI73_18500 [bceA]/HZI73_25820 [bceA] + HZI73_18495 [bceB]/HZI73_25825 [bceB] (relation type not given).
  L-Arginine/L-Lysine/L-Histidine is linked to the complex of HZI73_18410 [artP] + HZI73_18405 [artQ] + HZI73_18400 [artR] (relation type not given).
  Ciprofloxacin/Norfloxacin/Moxifloxacin is linked to the complex of HZI73_03365 [fluoroquinolone transport system ATP-binding protein]/HZI73_08685 [fluoroquinolone transport system ATP-binding protein]/HZI73_10340 [fluoroquinolone transport system ATP-binding protein] + HZI73_03370 [fluoroquinolone transport system permease protein]/HZI73_08690 [fluoroquinolone transport system permease protein]/HZI73_10345 [fluoroquinolone transport system permease protein] + HZI73_03375 [fluoroquinolone transport system permease protein]/HZI73_08695 [fluoroquinolone transport system permease protein]/HZI73_10350 [fluoroquinolone transport system permease protein] (relation type not given).
  Maltose/Maltodextrin is linked to ugpC/HZI73_19525 [msmX]/HZI73_21565 [msmX] (relation type not given).
  Betaine/Choline/L-Proline is linked to HZI73_23035 [proX] (relation type not given).
  Betaine/Choline/L-Proline is linked to the complex of HZI73_03165 [opuA] + HZI73_03155 [opuBD] + HZI73_03160 [opuC] (relation type not given).
  Galactose oligosaccharide/Cyclomaltodextrin/Maltodextrin is linked to the complex of ugpC/HZI73_19525 [msmX]/HZI73_21565 [msmX] + HZI73_02240 [ganQ]/HZI73_19530 [ganQ] + HZI73_02235 [ganP]/HZI73_19535 [ganP] + HZI73_02230 [cycB]/HZI73_19545 [cycB] (relation type not given).
  L-Valine/L-Leucine/L-Isoleucine is linked to the complex of HZI73_15695 [livF]/HZI73_19295 [livF] + HZI73_15700 [livG]/HZI73_19300 [livG] + HZI73_15705 [livM]/HZI73_19280 [livM] + HZI73_15710 [livH]/HZI73_19285 [livH] + HZI73_15690 [livK]/HZI73_19290 [livK] (relation type not given).
  Melibiose/Raffinose/Isomaltotriose is linked to the complex of ugpC/HZI73_19525 [msmX]/HZI73_21565 [msmX] + HZI73_06615 [msmG] group (HZI73_06615 [msmG], HZI73_07585 [msmG], HZI73_09250 [msmG], HZI73_11515 [msmG], HZI73_15865 [msmG], HZI73_19000 [msmG], HZI73_20075 [msmG], HZI73_20890 [msmG], HZI73_22730 [msmG], HZI73_25145 [msmG]) + HZI73_06610 [msmF] group (HZI73_06610 [msmF], HZI73_07580 [msmF], HZI73_09245 [msmF], HZI73_11510 [msmF], HZI73_15870 [msmF], HZI73_19005 [msmF], HZI73_20080 [msmF], HZI73_20895 [msmF], HZI73_22735 [msmF], HZI73_25150 [msmF]) + HZI73_04510 [msmE] group (HZI73_04510 [msmE], HZI73_07490 [msmE], HZI73_07575 [msmE], HZI73_09240 [msmE], HZI73_11505 [msmE], HZI73_15875 [msmE], HZI73_19010 [msmE], HZI73_20085 [msmE], HZI73_20900 [msmE], HZI73_21490 [msmE], HZI73_22740 [msmE], HZI73_25155 [msmE]) (relation type not given).
  Lactose/L-Arabinose is linked to the complex of HZI73_09100 [lacG] + HZI73_09095 [lacF]/HZI73_15390 [lacF] + HZI73_09090 [lacE]/HZI73_15395 [lacE] (relation type not given).
  Mannitol/D-Sorbitol is linked to ugpC/HZI73_19525 [msmX]/HZI73_21565 [msmX] (relation type not given).
  Sucrose/Maltose/alpha,alpha-Trehalose is linked to ugpC/HZI73_19525 [msmX]/HZI73_21565 [msmX] (relation type not given).
  Aldotetraouronic acid is linked to the complex of HZI73_01075 [lplC] group (HZI73_01075 [lplC], HZI73_01340 [lplC], HZI73_04520 [lplC], HZI73_04640 [lplC], HZI73_04780 [lplC], HZI73_07100 [lplC], HZI73_07285 [lplC], HZI73_07335 [lplC], HZI73_07405 [lplC], HZI73_07800 [lplC], HZI73_07870 [lplC], HZI73_07995 [lplC], HZI73_08040 [lplC], HZI73_08335 [lplC], HZI73_08385 [lplC], HZI73_08645 [lplC], HZI73_10120 [lplC], HZI73_10855 [lplC], HZI73_10910 [lplC], HZI73_15810 [lplC], HZI73_16360 [lplC], HZI73_17875 [lplC], HZI73_18530 [lplC], HZI73_18730 [lplC], HZI73_19145 [lplC], HZI73_20130 [lplC], HZI73_21050 [lplC], HZI73_21255 [lplC], HZI73_21330 [lplC], HZI73_21470 [lplC], HZI73_21790 [lplC], HZI73_21820 [lplC], HZI73_24410 [lplC], HZI73_24650 [lplC], HZI73_24890 [lplC], HZI73_25010 [lplC], HZI73_25115 [lplC], HZI73_25200 [lplC], HZI73_25315 [lplC], HZI73_25520 [lplC]) + HZI73_01080 [lplB] group (HZI73_01080 [lplB], HZI73_01345 [lplB], HZI73_02580 [lplB], HZI73_04515 [lplB], HZI73_04635 [lplB], HZI73_04775 [lplB], HZI73_07095 [lplB], HZI73_07280 [lplB], HZI73_07330 [lplB], HZI73_07400 [lplB], HZI73_07795 [lplB], HZI73_07865 [lplB], HZI73_07990 [lplB], HZI73_08035 [lplB], HZI73_08330 [lplB], HZI73_08380 [lplB], HZI73_08640 [lplB], HZI73_10115 [lplB], HZI73_10850 [lplB], HZI73_10905 [lplB], HZI73_15815 [lplB], HZI73_16365 [lplB], HZI73_17880 [lplB], HZI73_18535 [lplB], HZI73_18735 [lplB], HZI73_19150 [lplB], HZI73_20135 [lplB], HZI73_21055 [lplB], HZI73_21260 [lplB], HZI73_21335 [lplB], HZI73_21475 [lplB], HZI73_21795 [lplB], HZI73_21825 [lplB], HZI73_24415 [lplB], HZI73_24655 [lplB], HZI73_24895 [lplB], HZI73_25015 [lplB], HZI73_25120 [lplB], HZI73_25205 [lplB], HZI73_25310 [lplB], HZI73_25525 [lplB]) + HZI73_01070 [lplA] group (HZI73_01070 [lplA], HZI73_01335 [lplA], HZI73_04525 [lplA], HZI73_04630 [lplA], HZI73_04785 [lplA], HZI73_07090 [lplA], HZI73_07290 [lplA], HZI73_07340 [lplA], HZI73_07420 [lplA], HZI73_07790 [lplA], HZI73_07875 [lplA], HZI73_07980 [lplA], HZI73_08030 [lplA], HZI73_08310 [lplA], HZI73_08340 [lplA], HZI73_08375 [lplA], HZI73_08635 [lplA], HZI73_10125 [lplA], HZI73_10860 [lplA], HZI73_10915 [lplA], HZI73_15805 [lplA], HZI73_16355 [lplA], HZI73_16370 [lplA], HZI73_17885 [lplA], HZI73_18515 [lplA], HZI73_18525 [lplA], HZI73_18725 [lplA], HZI73_19105 [lplA], HZI73_19155 [lplA], HZI73_20125 [lplA], HZI73_21045 [lplA], HZI73_21250 [lplA], HZI73_21325 [lplA], HZI73_21465 [lplA], HZI73_21785 [lplA], HZI73_21830 [lplA], HZI73_21840 [lplA], HZI73_24420 [lplA], HZI73_24645 [lplA], HZI73_24900 [lplA], HZI73_25005 [lplA], HZI73_25110 [lplA], HZI73_25195 [lplA], HZI73_25335 [lplA], HZI73_25515 [lplA]) (relation type not given).
  Oligopeptide is linked to the complex of HZI73_05295 [oppF]/HZI73_19230 [oppF] + HZI73_05290 [oppD]/HZI73_19235 [oppD] + HZI73_05285 [oppC]/HZI73_19240 [oppC] + HZI73_05280 [oppB]/HZI73_19245 [oppB] + HZI73_05275 [oppA]/HZI73_19225 [oppA] (relation type not given).
  alpha,alpha-Trehalose/Maltose is linked to HZI73_23240 [thuE] (relation type not given).
  Cellobiose is linked to the complex of ugpC/HZI73_19525 [msmX]/HZI73_21565 [msmX] + HZI73_05490 [cebG] + HZI73_05485 [cebF] + HZI73_05480 [cebE] (relation type not given).
  Chitobiose is linked to the complex of HZI73_11970 [chiG] + HZI73_11965 [chiF] + HZI73_11960 [chiE] (relation type not given).
  alpha-1,5-L-Arabinobiose/alpha-1,5-L-Arabinotriose/alpha-1,5-L-Arabinotetraose is linked to ugpC/HZI73_19525 [msmX]/HZI73_21565 [msmX] (relation type not given).
  Chitobiose is linked to ugpC/HZI73_19525 [msmX]/HZI73_21565 [msmX] (relation type not given).
  D-Glucose/D-Mannose is linked to ugpC/HZI73_19525 [msmX]/HZI73_21565 [msmX] (relation type not given).
  Adenosine/Inosine/Uridine is linked to the complex of HZI73_01680 [bmpA]/HZI73_07170 [bmpA]/HZI73_23335 [bmpA] + HZI73_01665 [nupC]/HZI73_07185 [nupC]/HZI73_23320 [nupC] + HZI73_01675 [nupA]/HZI73_07175 [nupA]/HZI73_23330 [nupA] + HZI73_01670 [nupB]/HZI73_07180 [nupB]/HZI73_23325 [nupB] (relation type not given).
  Zinc cation is linked to the complex of HZI73_16150 [znuC] + HZI73_16155 [znuB] + HZI73_16145 [znuA] (relation type not given).
  Zinc cation/Manganese/Fe2+ is linked to the complex of HZI73_09010 [troB] + HZI73_09020 [troD] + HZI73_09015 [troC] + HZI73_09005 [troA] (relation type not given).
  L-Arabinose is linked to the complex of HZI73_14865 [araG]/HZI73_20275 [araG] + HZI73_14860 [araH]/HZI73_20270 [araH] + HZI73_14855 [araF]/HZI73_20265 [araF] (relation type not given).
  D-Xylose is linked to HZI73_08480 [xylF] (relation type not given).
  AI-2/D-Ribose/D-Xylose is linked to the complex of HZI73_09050 [rbsA] group (HZI73_09050 [rbsA], HZI73_09165 [rbsA], HZI73_09765 [rbsA], HZI73_25060 [rbsA], HZI73_25465 [rbsA]) + HZI73_09055 [rbsC] group (HZI73_09055 [rbsC], HZI73_09060 [rbsC], HZI73_09170 [rbsC], HZI73_09770 [rbsC], HZI73_25065 [rbsC], HZI73_25450 [rbsC], HZI73_25460 [rbsC]) + HZI73_09045 [rbsB] group (HZI73_09045 [rbsB], HZI73_09065 [rbsB], HZI73_09160 [rbsB], HZI73_09775 [rbsB], HZI73_25075 [rbsB], HZI73_25455 [rbsB]) (relation type not given).
  Cobalt ion is linked to the complex of cbiQ + HZI73_08165 [cbiM] + HZI73_08175 [cbiO] (relation type not given).
  Nickel is linked to the complex of cbiQ + HZI73_08165 [cbiM] + HZI73_08175 [cbiO] (relation type not given).
  Biotin is linked to HZI73_06690 [bioY]/HZI73_18595 [bioY] (relation type not given).
  Biotin is linked to the complex of HZI73_04040 [ecfT]/HZI73_11095 [ecfT] + HZI73_04030 [ecfA1]/HZI73_11085 [ecfA1] + HZI73_06690 [bioY]/HZI73_18595 [bioY] + HZI73_04035 [ecfA2]/HZI73_11090 [ecfA2] (relation type not given).
  myo-Inositol is linked to the complex of HZI73_02125 [inositol transport system ATP-binding protein]/HZI73_07695 [inositol transport system ATP-binding protein]/HZI73_17775 [inositol transport system ATP-binding protein] + HZI73_02130 [inositol transport system permease protein]/HZI73_07700 [inositol transport system permease protein]/HZI73_17770 [inositol transport system permease protein] + HZI73_02120 [inositol transport system substrate-binding protein]/HZI73_07705 [inositol transport system substrate-binding protein]/HZI73_17780 [inositol transport system substrate-binding protein] (relation type not given).

[Genes]
  HZI73_23990: ABC transporter substrate-binding protein [K15553]
  HZI73_23985: ABC transporter permease [K15554]
  modA (HZI73_15245): molybdate ABC transporter substrate-binding protein [K02020]
  modA (HZI73_16025): molybdate ABC transporter substrate-binding protein [K02020]
  modB (HZI73_15265): molybdate ABC transporter permease subunit [K02018]
  HZI73_16020: ABC transporter permease subunit [K02018]
  HZI73_15260: ABC transporter ATP-binding protein [K02017; EC 7.3.2.5]
  HZI73_03315: extracellular solute-binding protein [K02012]
  HZI73_10180: Fe(3+) ABC transporter substrate-binding protein [K02012]
  HZI73_03325: iron ABC transporter permease [K02011]
  HZI73_10185: iron ABC transporter permease [K02011]
  HZI73_03320: ABC transporter ATP-binding protein [K02010; EC 7.2.2.7]
  HZI73_10190: ABC transporter ATP-binding protein [K02010; EC 7.2.2.7]
  HZI73_23035: hypothetical protein [K02002]
  HZI73_03160: glycine/betaine ABC transporter substrate-binding protein [K05845]
  HZI73_03155: ABC transporter permease [K05846]
  HZI73_03165: ATP-binding cassette domain-containing protein [K05847; EC 7.6.2.9]
  HZI73_19525: ABC transporter ATP-binding protein [K10112; EC 7.5.2.-]
  ugpC (HZI73_21235): sn-glycerol-3-phosphate ABC transporter ATP-binding protein UgpC [K10112; EC 7.5.2.-]
  HZI73_21565: ABC transporter ATP-binding protein [K10112; EC 7.5.2.-]
  ugpC (HZI73_22935): sn-glycerol-3-phosphate ABC transporter ATP-binding protein UgpC [K10112; EC 7.5.2.-]
  HZI73_02230: extracellular solute-binding protein [K15770]
  HZI73_19545: carbohydrate ABC transporter substrate-binding protein [K15770]
  HZI73_02235: ABC transporter permease subunit [K15771]
  HZI73_19535: ABC transporter permease subunit [K15771]
  HZI73_02240: sugar ABC transporter permease [K15772]
  HZI73_19530: sugar ABC transporter permease [K15772]
  HZI73_04510: carbohydrate ABC transporter substrate-binding protein [K10117]
  HZI73_07490: carbohydrate ABC transporter substrate-binding protein [K10117]
  HZI73_07575: extracellular solute-binding protein [K10117]
  HZI73_09240: extracellular solute-binding protein [K10117]
  HZI73_11505: extracellular solute-binding protein [K10117]
  HZI73_15875: extracellular solute-binding protein [K10117]
  HZI73_19010: carbohydrate ABC transporter substrate-binding protein [K10117]
  HZI73_20085: extracellular solute-binding protein [K10117]
  HZI73_20900: extracellular solute-binding protein [K10117]
  HZI73_21490: extracellular solute-binding protein [K10117]
  HZI73_22740: extracellular solute-binding protein [K10117]
  HZI73_25155: extracellular solute-binding protein [K10117]
  HZI73_06610: sugar ABC transporter permease [K10118]
  HZI73_07580: sugar ABC transporter permease [K10118]
  HZI73_09245: sugar ABC transporter permease [K10118]
  HZI73_11510: sugar ABC transporter permease [K10118]
  HZI73_15870: sugar ABC transporter permease [K10118]
  HZI73_19005: sugar ABC transporter permease [K10118]
  HZI73_20080: sugar ABC transporter permease [K10118]
  HZI73_20895: sugar ABC transporter permease [K10118]
  HZI73_22735: sugar ABC transporter permease [K10118]
  HZI73_25150: sugar ABC transporter permease [K10118]
  HZI73_06615: carbohydrate ABC transporter permease [K10119]
  HZI73_07585: carbohydrate ABC transporter permease [K10119]
  HZI73_09250: carbohydrate ABC transporter permease [K10119]
  HZI73_11515: carbohydrate ABC transporter permease [K10119]
  HZI73_15865: carbohydrate ABC transporter permease [K10119]
  HZI73_19000: carbohydrate ABC transporter permease [K10119]
  HZI73_20075: carbohydrate ABC transporter permease [K10119]
  HZI73_20890: carbohydrate ABC transporter permease [K10119]
  HZI73_22730: carbohydrate ABC transporter permease [K10119]
  HZI73_25145: carbohydrate ABC transporter permease [K10119]
  HZI73_09090: extracellular solute-binding protein [K10188]
  HZI73_15395: extracellular solute-binding protein [K10188]
  HZI73_09095: sugar ABC transporter permease [K10189]
  HZI73_15390: sugar ABC transporter permease [K10189]
  HZI73_09100: carbohydrate ABC transporter permease [K10190]
  HZI73_01070: extracellular solute-binding protein [K17318]
  HZI73_01335: extracellular solute-binding protein [K17318]
  HZI73_04525: ABC transporter substrate-binding protein [K17318]
  HZI73_04630: extracellular solute-binding protein [K17318]
  HZI73_04785: extracellular solute-binding protein [K17318]
  HZI73_07090: extracellular solute-binding protein [K17318]
  HZI73_07290: extracellular solute-binding protein [K17318]
  HZI73_07340: extracellular solute-binding protein [K17318]
  HZI73_07420: extracellular solute-binding protein [K17318]
  HZI73_07790: extracellular solute-binding protein [K17318]
  HZI73_07875: extracellular solute-binding protein [K17318]
  HZI73_07980: extracellular solute-binding protein [K17318]
  HZI73_08030: extracellular solute-binding protein [K17318]
  HZI73_08310: extracellular solute-binding protein [K17318]
  HZI73_08340: extracellular solute-binding protein [K17318]
  HZI73_08375: extracellular solute-binding protein [K17318]
  HZI73_08635: extracellular solute-binding protein [K17318]
  HZI73_10125: hypothetical protein [K17318]
  HZI73_10860: extracellular solute-binding protein [K17318]
  HZI73_10915: extracellular solute-binding protein [K17318]
  HZI73_15805: ABC transporter substrate-binding protein [K17318]
  HZI73_16355: ABC transporter substrate-binding protein [K17318]
  HZI73_16370: ABC transporter substrate-binding protein [K17318]
  HZI73_17885: extracellular solute-binding protein [K17318]
  HZI73_18515: extracellular solute-binding protein [K17318]
  HZI73_18525: hypothetical protein [K17318]
  HZI73_18725: extracellular solute-binding protein [K17318]
  HZI73_19105: extracellular solute-binding protein [K17318]
  HZI73_19155: ABC transporter substrate-binding protein [K17318]
  HZI73_20125: extracellular solute-binding protein [K17318]
  HZI73_21045: extracellular solute-binding protein [K17318]
  HZI73_21250: hypothetical protein [K17318]
  HZI73_21325: extracellular solute-binding protein [K17318]
  HZI73_21465: ABC transporter substrate-binding protein [K17318]
  HZI73_21785: ABC transporter substrate-binding protein [K17318]
  HZI73_21830: extracellular solute-binding protein [K17318]
  HZI73_21840: extracellular solute-binding protein [K17318]
  HZI73_24420: extracellular solute-binding protein [K17318]
  HZI73_24645: extracellular solute-binding protein [K17318]
  HZI73_24900: extracellular solute-binding protein [K17318]
  HZI73_25005: extracellular solute-binding protein [K17318]
  HZI73_25110: extracellular solute-binding protein [K17318]
  HZI73_25195: extracellular solute-binding protein [K17318]
  HZI73_25335: extracellular solute-binding protein [K17318]
  HZI73_25515: extracellular solute-binding protein [K17318]
  HZI73_01080: sugar ABC transporter permease [K17319]
  HZI73_01345: sugar ABC transporter permease [K17319]
  HZI73_02580: hypothetical protein [K17319]
  HZI73_04515: sugar ABC transporter permease [K17319]
  HZI73_04635: sugar ABC transporter permease [K17319]
  HZI73_04775: sugar ABC transporter permease [K17319]
  HZI73_07095: sugar ABC transporter permease [K17319]
  HZI73_07280: sugar ABC transporter permease [K17319]
  HZI73_07330: sugar ABC transporter permease [K17319]
  HZI73_07400: sugar ABC transporter permease [K17319]
  HZI73_07795: sugar ABC transporter permease [K17319]
  HZI73_07865: sugar ABC transporter permease [K17319]
  HZI73_07990: sugar ABC transporter permease [K17319]
  HZI73_08035: sugar ABC transporter permease [K17319]
  HZI73_08330: sugar ABC transporter permease [K17319]
  HZI73_08380: sugar ABC transporter permease [K17319]
  HZI73_08640: sugar ABC transporter permease [K17319]
  HZI73_10115: sugar ABC transporter permease [K17319]
  HZI73_10850: sugar ABC transporter permease [K17319]
  HZI73_10905: sugar ABC transporter permease [K17319]
  HZI73_15815: sugar ABC transporter permease [K17319]
  HZI73_16365: sugar ABC transporter permease [K17319]
  HZI73_17880: sugar ABC transporter permease [K17319]
  HZI73_18535: sugar ABC transporter permease [K17319]
  HZI73_18735: sugar ABC transporter permease [K17319]
  HZI73_19150: sugar ABC transporter permease [K17319]
  HZI73_20135: sugar ABC transporter permease [K17319]
  HZI73_21055: sugar ABC transporter permease [K17319]
  HZI73_21260: sugar ABC transporter permease [K17319]
  HZI73_21335: sugar ABC transporter permease [K17319]
  HZI73_21475: sugar ABC transporter permease [K17319]
  HZI73_21795: sugar ABC transporter permease [K17319]
  HZI73_21825: sugar ABC transporter permease [K17319]
  HZI73_24415: sugar ABC transporter permease [K17319]
  HZI73_24655: sugar ABC transporter permease [K17319]
  HZI73_24895: sugar ABC transporter permease [K17319]
  HZI73_25015: sugar ABC transporter permease [K17319]
  HZI73_25120: sugar ABC transporter permease [K17319]
  HZI73_25205: sugar ABC transporter permease [K17319]
  HZI73_25310: sugar ABC transporter permease [K17319]
  HZI73_25525: sugar ABC transporter permease [K17319]
  HZI73_01075: carbohydrate ABC transporter permease [K17320]
  HZI73_01340: carbohydrate ABC transporter permease [K17320]
  HZI73_04520: carbohydrate ABC transporter permease [K17320]
  HZI73_04640: carbohydrate ABC transporter permease [K17320]
  HZI73_04780: carbohydrate ABC transporter permease [K17320]
  HZI73_07100: carbohydrate ABC transporter permease [K17320]
  HZI73_07285: carbohydrate ABC transporter permease [K17320]
  HZI73_07335: carbohydrate ABC transporter permease [K17320]
  HZI73_07405: carbohydrate ABC transporter permease [K17320]
  HZI73_07800: carbohydrate ABC transporter permease [K17320]
  HZI73_07870: carbohydrate ABC transporter permease [K17320]
  HZI73_07995: carbohydrate ABC transporter permease [K17320]
  HZI73_08040: carbohydrate ABC transporter permease [K17320]
  HZI73_08335: carbohydrate ABC transporter permease [K17320]
  HZI73_08385: carbohydrate ABC transporter permease [K17320]
  HZI73_08645: carbohydrate ABC transporter permease [K17320]
  HZI73_10120: carbohydrate ABC transporter permease [K17320]
  HZI73_10855: carbohydrate ABC transporter permease [K17320]
  HZI73_10910: carbohydrate ABC transporter permease [K17320]
  HZI73_15810: carbohydrate ABC transporter permease [K17320]
  HZI73_16360: carbohydrate ABC transporter permease [K17320]
  HZI73_17875: carbohydrate ABC transporter permease [K17320]
  HZI73_18530: carbohydrate ABC transporter permease [K17320]
  HZI73_18730: carbohydrate ABC transporter permease [K17320]
  HZI73_19145: carbohydrate ABC transporter permease [K17320]
  HZI73_20130: carbohydrate ABC transporter permease [K17320]
  HZI73_21050: carbohydrate ABC transporter permease [K17320]
  HZI73_21255: carbohydrate ABC transporter permease [K17320]
  HZI73_21330: carbohydrate ABC transporter permease [K17320]
  HZI73_21470: carbohydrate ABC transporter permease [K17320]
  HZI73_21790: carbohydrate ABC transporter permease [K17320]
  HZI73_21820: carbohydrate ABC transporter permease [K17320]
  HZI73_24410: carbohydrate ABC transporter permease [K17320]
  HZI73_24650: carbohydrate ABC transporter permease [K17320]
  HZI73_24890: carbohydrate ABC transporter permease [K17320]
  HZI73_25010: carbohydrate ABC transporter permease [K17320]
  HZI73_25115: carbohydrate ABC transporter permease [K17320]
  HZI73_25200: carbohydrate ABC transporter permease [K17320]
  HZI73_25315: carbohydrate ABC transporter permease [K17320]
  HZI73_25520: carbohydrate ABC transporter permease [K17320]
  HZI73_23240: extracellular solute-binding protein [K10236]
  HZI73_05480: carbohydrate ABC transporter substrate-binding protein [K10240]
  HZI73_05485: sugar ABC transporter permease [K10241]
  HZI73_05490: carbohydrate ABC transporter permease [K10242]
  HZI73_11960: sugar ABC transporter substrate-binding protein [K17244]
  HZI73_11965: sugar ABC transporter permease [K17245]
  HZI73_11970: carbohydrate ABC transporter permease [K17246]
  HZI73_08485: sugar-binding protein [K10546]
  HZI73_08495: sugar ABC transporter permease [K10547]
  HZI73_08490: sugar ABC transporter ATP-binding protein [K10548; EC 7.5.2.-]
  HZI73_01680: BMP family ABC transporter substrate-binding protein [K07335]
  HZI73_07170: BMP family protein [K07335]
  HZI73_23335: BMP family ABC transporter substrate-binding protein [K07335]
  HZI73_01670: ABC transporter permease [K23535]
  HZI73_07180: ABC transporter permease [K23535]
  HZI73_23325: ABC transporter permease [K23535]
  HZI73_01665: ABC transporter permease [K23536]
  HZI73_07185: ABC transporter permease [K23536]
  HZI73_23320: ABC transporter permease [K23536]
  HZI73_01675: ABC transporter ATP-binding protein [K23537]
  HZI73_07175: ABC transporter ATP-binding protein [K23537]
  HZI73_23330: ABC transporter ATP-binding protein [K23537]
  HZI73_09045: sugar ABC transporter substrate-binding protein [K10439]
  HZI73_09065: sugar ABC transporter substrate-binding protein [K10439]
  HZI73_09160: substrate-binding domain-containing protein [K10439]
  HZI73_09775: sugar ABC transporter substrate-binding protein [K10439]
  HZI73_25075: sugar ABC transporter substrate-binding protein [K10439]
  HZI73_25455: sugar ABC transporter substrate-binding protein [K10439]
  HZI73_09055: ABC transporter permease [K10440]
  HZI73_09060: ABC transporter permease [K10440]
  HZI73_09170: ABC transporter permease [K10440]
  HZI73_09770: ABC transporter permease [K10440]
  HZI73_25065: ABC transporter permease [K10440]
  HZI73_25450: ABC transporter permease [K10440]
  HZI73_25460: ABC transporter permease [K10440]
  HZI73_09050: sugar ABC transporter ATP-binding protein [K10441; EC 7.5.2.7]
  HZI73_09165: sugar ABC transporter ATP-binding protein [K10441; EC 7.5.2.7]
  HZI73_09765: sugar ABC transporter ATP-binding protein [K10441; EC 7.5.2.7]
  HZI73_25060: sugar ABC transporter ATP-binding protein [K10441; EC 7.5.2.7]
  HZI73_25465: sugar ABC transporter ATP-binding protein [K10441; EC 7.5.2.7]
  HZI73_14855: substrate-binding domain-containing protein [K10537]
  HZI73_20265: arabinose ABC transporter substrate-binding protein [K10537]
  HZI73_14860: ABC transporter permease [K10538]
  HZI73_20270: ABC transporter permease [K10538]
  HZI73_14865: sugar ABC transporter ATP-binding protein [K10539; EC 7.5.2.12]
  HZI73_20275: sugar ABC transporter ATP-binding protein [K10539; EC 7.5.2.12]
  HZI73_08480: substrate-binding domain-containing protein [K10543]
  HZI73_02120: sugar ABC transporter substrate-binding protein [K17213]
  HZI73_07705: sugar ABC transporter substrate-binding protein [K17213]
  HZI73_17780: sugar ABC transporter substrate-binding protein [K17213]
  HZI73_02130: ABC transporter permease [K17214]
  HZI73_07700: ABC transporter permease [K17214]
  HZI73_17770: ABC transporter permease [K17214]
  HZI73_02125: sugar ABC transporter ATP-binding protein [K17215]
  HZI73_07695: sugar ABC transporter ATP-binding protein [K17215]
  HZI73_17775: sugar ABC transporter ATP-binding protein [K17215]
  HZI73_10620: extracellular solute-binding protein [K02040]
  pstC (HZI73_10625): phosphate ABC transporter permease subunit PstC [K02037]
  pstA (HZI73_10630): phosphate ABC transporter permease PstA [K02038]
  HZI73_10635: phosphate ABC transporter ATP-binding protein [K02036; EC 7.3.2.1]
  HZI73_18410: basic amino acid ABC transporter substrate-binding protein [K23059]
  HZI73_18405: amino acid ABC transporter permease [K17077]
  HZI73_18400: amino acid ABC transporter ATP-binding protein [K23060; EC 7.4.2.1]
  HZI73_15690: ABC transporter substrate-binding protein [K01999]
  HZI73_19290: ABC transporter substrate-binding protein [K01999]
  HZI73_15710: branched-chain amino acid ABC transporter permease [K01997]
  HZI73_19285: branched-chain amino acid ABC transporter permease [K01997]
  HZI73_15705: branched-chain amino acid ABC transporter permease [K01998]
  HZI73_19280: branched-chain amino acid ABC transporter permease [K01998]
  HZI73_15700: ABC transporter ATP-binding protein [K01995]
  HZI73_19300: ABC transporter ATP-binding protein [K01995]
  HZI73_15695: ABC transporter ATP-binding protein [K01996]
  HZI73_19295: ABC transporter ATP-binding protein [K01996]
  HZI73_05275: peptide ABC transporter substrate-binding protein [K15580]
  HZI73_19225: peptide ABC transporter substrate-binding protein [K15580]
  HZI73_05280: ABC transporter permease [K15581]
  HZI73_19245: ABC transporter permease [K15581]
  HZI73_05285: ABC transporter permease [K15582]
  HZI73_19240: ABC transporter permease [K15582]
  HZI73_05290: ABC transporter ATP-binding protein [K15583]
  HZI73_19235: ABC transporter ATP-binding protein [K15583]
  HZI73_05295: ABC transporter ATP-binding protein [K10823]
  HZI73_19230: dipeptide ABC transporter ATP-binding protein [K10823]
  HZI73_16145: zinc ABC transporter substrate-binding protein [K09815]
  HZI73_16155: metal ABC transporter permease [K09816]
  HZI73_16150: ABC transporter ATP-binding protein [K09817; EC 7.2.2.20]
  HZI73_09005: zinc ABC transporter substrate-binding protein [K11707]
  HZI73_09015: metal ABC transporter permease [K11708]
  HZI73_09020: metal ABC transporter permease [K11709]
  HZI73_09010: metal ABC transporter ATP-binding protein [K11710; EC 7.2.2.5]
  HZI73_08165: PDGLE domain-containing protein [K02007]
  cbiQ (HZI73_08170): cobalt ECF transporter T component CbiQ [K02008]
  HZI73_08175: ABC transporter ATP-binding protein [K02006]
  HZI73_06690: biotin transporter BioY [K03523]
  HZI73_18595: biotin transporter BioY [K03523]
  HZI73_04040: energy-coupling factor transporter transmembrane protein EcfT [K16785]
  HZI73_11095: energy-coupling factor transporter transmembrane protein EcfT [K16785]
  HZI73_04030: energy-coupling factor transporter ATPase [K16786; EC 7.-.-.-]
  HZI73_11085: ABC transporter ATP-binding protein [K16786; EC 7.-.-.-]
  HZI73_04035: energy-coupling factor transporter ATPase [K16787; EC 7.-.-.-]
  HZI73_11090: energy-coupling factor ABC transporter ATP-binding protein [K16787; EC 7.-.-.-]
  HZI73_03265: ABC transporter permease [K09696]
  HZI73_03260: ABC transporter ATP-binding protein [K09697; EC 7.2.2.4]
  HZI73_18495: ABC transporter permease [K11632]
  HZI73_25825: ABC transporter permease [K11632]
  HZI73_18500: ABC transporter ATP-binding protein [K11631]
  HZI73_25820: ABC transporter ATP-binding protein [K11631]
  HZI73_03375: hypothetical protein [K16905]
  HZI73_08695: ABC transporter permease [K16905]
  HZI73_10350: hypothetical protein [K16905]
  HZI73_03370: hypothetical protein [K16906]
  HZI73_08690: ABC transporter permease [K16906]
  HZI73_10345: ABC transporter permease [K16906]
  HZI73_03365: ABC transporter ATP-binding protein [K16907; EC 7.6.2.-]
  HZI73_08685: ABC transporter ATP-binding protein [K16907; EC 7.6.2.-]
  HZI73_10340: ABC transporter ATP-binding protein [K16907; EC 7.6.2.-]
  HZI73_22920: ABC transporter permease [K09811]
  ftsE (HZI73_22925): cell division ATP-binding protein FtsE [K09812]
  HZI73_19980: ABC-2 transporter permease [K16919]
  HZI73_19975: ABC transporter ATP-binding protein [K16921]
  HZI73_08990: ABC transporter ATP-binding protein [K14698; EC 7.-.-.-]
  HZI73_17135: ABC transporter ATP-binding protein [K14698; EC 7.-.-.-]
  HZI73_17175: ABC transporter ATP-binding protein [K14698; EC 7.-.-.-]
  HZI73_08995: ABC transporter ATP-binding protein [K14699; EC 7.-.-.-]
  HZI73_17130: ABC transporter ATP-binding protein [K14699; EC 7.-.-.-]
  HZI73_17170: ABC transporter ATP-binding protein [K14699; EC 7.-.-.-]
  HZI73_00425: ABC transporter ATP-binding protein [K18889]
  HZI73_11945: ABC transporter ATP-binding protein [K18889]
  HZI73_23425: ABC transporter ATP-binding protein [K18889]
  HZI73_00420: ABC transporter ATP-binding protein [K18890]
  HZI73_11940: ABC transporter ATP-binding protein [K18890]
  HZI73_23420: ABC transporter ATP-binding protein [K18890]
  HZI73_20875: ABC transporter ATP-binding protein [K18887]
  HZI73_20870: ABC transporter ATP-binding protein [K18888]
  abc-f (HZI73_02350): ABC-F type ribosomal protection protein [K18231]
